Lysine biosynthesis in Cryptobacterium curtum DSM 15641

Genome GCF_000023845.1 (Actinomycetota); 6 of 12 orthologous groups present.

- MetL1, Aspartate kinase (COG0527; EC 2.7.2.4): CCUR_RS02015 (WP_012802817.1, 427 aa)
- Asd, Aspartate-semialdehyde dehydrogenase (COG0136; EC 1.2.1.11): CCUR_RS02035 (WP_012802821.1, 346 aa)
- DapA, 4-hydroxy-tetrahydrodipicolinate synthase (COG0329; EC 4.3.3.7): CCUR_RS03330 (WP_012803070.1, 315 aa), CCUR_RS03745 (WP_012803149.1, 300 aa)
- DapB, 4-hydroxy-tetrahydrodipicolinate reductase (COG0289; EC 1.17.1.8): CCUR_RS03760 (WP_012803151.1, 255 aa)
- LysA, Diaminopimelate decarboxylase (COG0019; EC 4.1.1.20): CCUR_RS00810 (WP_012802587.1, 452 aa)
- ARO8, 2-aminoadipate aminotransferase (COG1167; EC 2.6.1.39): CCUR_RS01725 (WP_012802762.1, 416 aa), CCUR_RS04820 (WP_012803353.1, 429 aa), CCUR_RS06765 (WP_015778899.1, 509 aa), CCUR_RS07285 (WP_012803455.1, 556 aa)
Not found in this genome: DapD (COG2171), AbgB (COG1473), DapF (COG0253), LysX (COG0189), Lys2b (COG3320), Saccharopine reductase (COG1748)
